1D-myo-inositol hexakisphosphate biosynthesis V (from Ins(1,3,4)P3) in Fistulifera solaris
Subsystem of 16bestgem Fistulifera solaris, a genome-scale metabolic model of Fistulifera solaris. It holds 5 reactions and 9 genes.

1. inositol-1,3,4-trisphosphate 5/6-kinase / inositol-tetrakisphosphate 1-kinase (2.7.1.133-RXN)
   D-myo-inositol (1,3,4)-trisphosphate + ATP => H+ + D-myo-inositol (1,3,4,6)-tetrakisphosphate + ADP  (cytosol)
   Genes: (FisN_30Lu131 and FisN_UnNu026) or (FisN_19Hh140 and FisN_19Lh140)

2. ATP:1D-myo-inositol-1,3,4,6-tetrakisphosphate 5-phosphotransferase (2.7.1.140-RXN)
   D-myo-inositol (1,3,4,6)-tetrakisphosphate + ATP => H+ + D-myo-inositol 1,3,4,5,6-pentakisphosphate + ADP  (cytosol)
   Genes: FisN_21Lh174 and FisN_21Hh174

3. inositol-pentakisphosphate 2-kinase (RXN-7163)
   ATP + D-myo-inositol 1,3,4,5,6-pentakisphosphate => ADP + phytate + H+  (cytosol)
   Genes: (FisN_5Lh381 and FisN_5Hh381) or (FisN_30Lu046)

4. inositol-1,3,4-trisphosphate 5/6-kinase / inositol-tetrakisphosphate 1-kinase (2.7.1.139-RXN)
   D-myo-inositol (1,3,4)-trisphosphate + ATP <=> H+ + D-myo-inositol (1,3,4,5)-tetrakisphosphate + ADP  (cytosol)
   Genes: (FisN_30Lu131 and FisN_UnNu026) or (FisN_19Hh140 and FisN_19Lh140)

5. inositol-1,3,4,5-triphosphate 6-kinase, nucleus (RXN-7184)
   D-myo-inositol (1,3,4,5)-tetrakisphosphate + ATP => H+ + D-myo-inositol 1,3,4,5,6-pentakisphosphate + ADP  (cytosol)
   Genes: FisN_21Lh174 and FisN_21Hh174

Genes: FisN_30Lu131, FisN_UnNu026, FisN_19Hh140, FisN_19Lh140, FisN_21Lh174, FisN_21Hh174, FisN_5Lh381, FisN_5Hh381, FisN_30Lu046